A KEGG organism pathway
Organism: Streptomyces cyaneogriseus (Prokaryotes > Bacteria > Actinomycetota > Streptomyces)
Genes are placed on KEGG's reference pathway by orthology. The organism may not use every step.

Reactions:
- L-Selenocysteine => L-Alanine + Hydrogen selenide. L-Selenocysteine + Reduced acceptor <=> Hydrogen selenide + L-Alanine + Acceptor (R03599, EC 4.4.1.16). Catalysed by cysteine desulfurase / selenocysteine lyase: TU94_08160.
- Selenate => Adenylyl selenate. ATP + Selenate <=> Diphosphate + Adenylyl selenate (R04929, EC 2.7.7.4). Catalysed by sulfate adenylyltransferase subunit 1: TU94_26140; sulfate adenylyltransferase subunit 2: TU94_26145.
- Se-Methyl-L-selenocysteine => Methaneselenol. Se-Methyl-L-selenocysteine + H2O <=> Pyruvate + Ammonia + Methaneselenol (R09366, EC 4.4.1.1). Catalysed by cystathionine gamma-lyase: TU94_16700.
- L-Selenocysteine => L-Selenocystathionine. O-Phosphorylhomoserine + L-Selenocysteine <=> L-Selenocystathionine + Orthophosphate (R04944, EC 2.5.1.48). Catalysed by cystathionine gamma-synthase: TU94_20720.
- L-Selenocystathionine => Selenohomocysteine. L-Selenocystathionine + H2O <=> Selenohomocysteine + Ammonia + Pyruvate (R04941, EC 4.4.1.13). Catalysed by cysteine-S-conjugate beta-lyase: TU94_31560.
- Selenohomocysteine => L-Selenomethionine. Selenohomocysteine + 5-Methyltetrahydropteroyltri-L-glutamate <=> L-Selenomethionine + Tetrahydropteroyltri-L-glutamate (R09365, EC 2.1.1.13). Catalysed by 5-methyltetrahydrofolate--homocysteine methyltransferase: TU94_06965.
- L-Selenomethionine => Methaneselenol. L-Selenomethionine + H2O <=> Methaneselenol + Ammonia + 2-Oxobutanoate (R04770, EC 4.4.1.1, 4.4.1.11). Catalysed by cystathionine gamma-lyase: TU94_16700; methionine-gamma-lyase: TU94_05205.
- L-Selenomethionine => Selenomethionyl-tRNA(Met). ATP + L-Selenomethionine + tRNA(Met) <=> AMP + Diphosphate + Selenomethionyl-tRNA(Met) (R04773, EC 6.1.1.10). Catalysed by methionyl-tRNA synthetase: TU94_16055.
- L-Selenocysteine => L-Selenocystathionine. O-Succinyl-L-homoserine + L-Selenocysteine <=> L-Selenocystathionine + Succinate (R04946, EC 2.5.1.48). Catalysed by cystathionine gamma-synthase: TU94_20720.
- Selenite => Hydrogen selenide. Hydrogen selenide + 3 NADP+ + 3 H2O <=> Selenite + 3 NADPH + 5 H+ (R03596, EC 1.8.1.9). Catalysed by thioredoxin reductase (NADPH): TU94_16545.
- Methylselenic acid => Methaneselenol. 2 NADPH + 2 H+ + Methylselenic acid <=> 2 NADP+ + 2 H2O + Methaneselenol (R09372, EC 1.8.1.9). Catalysed by thioredoxin reductase (NADPH): TU94_16545.

Name of this pathway: Selenocompound metabolism - Streptomyces cyaneogriseus
KEGG pathway scw00450
Class: Metabolism > Metabolism of other amino acids
